480978 targets
Arabidopsis lyrata, PlantRegMap

Method: promoter motif matches that lie in conserved elements or pass the FunTFBS conservation filter

Targets with a functional binding site (FunTFBS) (11):
917939, 494559, 471638, 478567, 485038, 935766, 484466, 937374, 354208, 473428, 475141

Targets with a motif in a conserved element (146):
314447, 329751, 334448, 347136, 470177, 471384, 471773, 471827, 472247, 472337, 472678, 472905, 473438, 473628, 473635, 473744, 475218, 475982, 476133, 476384, 476912, 476914, 477076, 477247, 477742,
478654, 479932, 480606, 480926, 481870, 482331, 483330, 483755, 484098, 484637, 485626, 486740, 486748, 487175, 488011, 488413, 488990, 489214, 490360, 490370, 491484, 491690, 491939, 492627, 492629,
493005, 493907, 494672, 495856, 495923, 496633, 496782, 496913, 497005, 888523, 893182, 895468, 895898, 897242, 900724, 901179, 901488, 903949, 905145, 915917, 918720, 920317, 921280, 921877, 922655,
923138, 923182, 923361, 923620, 924043, 924085, 924501, 924878, 925165, 926307, 927103, 927744, 928121, 928307, 928906, 929208, 930485, 930598, 931781, 931859, 932292, 933302, 934072, 934328, 934805,
936202, 936403, 937313, 937314, 938242, 938582, 938679, 938752, 939021, 939036, 939324, 940507, 940757, 941216, 941374, 941450, 941601, 941716, 941763, 942183, 942549, 942723, 943033, 943073, 944251,
944329, 944463, 944827, 945324, 945620, 945747, 945835, 945945, 946315, 946665, 946796, 946895, 946901, 947303, 947727, 948194, 949632, 950266, 951243, 951254, 951833
